Pathway: Carbapenem biosynthesis - Sulfurimonas sediminis
KEGG pathway ssei00332
Organism: Sulfurimonas sediminis (Prokaryotes > Bacteria > Campylobacterota > Sulfurimonas)
The steps and any description are KEGG's general ones. This genome's genes are matched to them by orthology.
Class: Metabolism > Biosynthesis of other secondary metabolites

## Reactions
- L-Glutamate => L-Glutamyl 5-phosphate. ATP + L-Glutamate <=> ADP + L-Glutamyl 5-phosphate (R00239, EC 2.7.2.11). Catalysed by glutamate 5-kinase: proB (FJR45_08710).
- L-Glutamyl 5-phosphate => L-Glutamate 5-semialdehyde. L-Glutamate 5-semialdehyde + Orthophosphate + NADP+ <=> L-Glutamyl 5-phosphate + NADPH + H+ (R03313, EC 1.2.1.41). Catalysed by glutamate-5-semialdehyde dehydrogenase: FJR45_08435.
